L-isoleucine biosynthesis in Saccharothrix texasensis

Class: Amino-acid biosynthesis. Proteins placed by automatic annotation (unreviewed entries).

Sub-pathway: 2-oxobutanoate from pyruvate
Step 1 of 3: (R)-citramalate synthase (EC 2.3.3.21). Genes: EDD40_6026 (A0A3N1HDU1)
  pyruvate + acetyl-CoA + H2O = (3R)-citramalate + CoA + H(+) [RHEA:19045]

Sub-pathway: L-isoleucine from 2-oxobutanoate
Step 1 of 4: acetolactate synthase (EC 2.2.1.6). Genes: EDD40_6016 (A0A3N1HDT8), EDD40_6015 (A0A3N1HEA1)
  2 pyruvate + H(+) = (2S)-2-acetolactate + CO2 [RHEA:25249]
Step 2 of 4: ketol-acid reductoisomerase (NADP(+)) (EC 1.1.1.86); ketol-acid reductoisomerase [NAD(P)(+)] (EC 1.1.1.383). Genes: ilvC (EDD40_6017, A0A3N1HDL7)
  (2R)-2,3-dihydroxy-3-methylbutanoate + NADP(+) = (2S)-2-acetolactate + NADPH + H(+) [RHEA:22068]
  (2R,3R)-2,3-dihydroxy-3-methylpentanoate + NADP(+) = (S)-2-ethyl-2-hydroxy-3-oxobutanoate + NADPH + H(+) [RHEA:13493]
Step 3 of 4: dihydroxy-acid dehydratase (EC 4.2.1.9). Genes: ilvD (EDD40_6012, A0A3N1HDL4)
  (2R)-2,3-dihydroxy-3-methylbutanoate = 3-methyl-2-oxobutanoate + H2O [RHEA:24809]
  (2R,3R)-2,3-dihydroxy-3-methylpentanoate = (S)-3-methyl-2-oxopentanoate + H2O [RHEA:27694]
Step 3 of 4: dihydroxy-acid dehydratase (EC 4.2.1.9). Genes: ilvD (EDD40_8062, A0A3N1HJ51)
  (2R,3R)-2,3-dihydroxy-3-methylpentanoate = (S)-3-methyl-2-oxopentanoate + H2O [RHEA:27694]
  (2R)-2,3-dihydroxy-3-methylbutanoate = 3-methyl-2-oxobutanoate + H2O [RHEA:24809]
Step 4 of 4: branched-chain-amino-acid transaminase (EC 2.6.1.42). Genes: EDD40_1225 (A0A3N1H0R0)
  L-isoleucine + 2-oxoglutarate = (S)-3-methyl-2-oxopentanoate + L-glutamate [RHEA:24801]
  L-valine + 2-oxoglutarate = 3-methyl-2-oxobutanoate + L-glutamate [RHEA:24813]
  L-leucine + 2-oxoglutarate = 4-methyl-2-oxopentanoate + L-glutamate [RHEA:18321]
Step 4 of 4: branched-chain-amino-acid transaminase (EC 2.6.1.42). Genes: EDD40_3038 (A0A3N1H5L5)
  L-valine + 2-oxoglutarate = 3-methyl-2-oxobutanoate + L-glutamate [RHEA:24813]
  L-leucine + 2-oxoglutarate = 4-methyl-2-oxopentanoate + L-glutamate [RHEA:18321]
  L-isoleucine + 2-oxoglutarate = (S)-3-methyl-2-oxopentanoate + L-glutamate [RHEA:24801]
